# Pyrimidine metabolism - Yoonia phaeophyticola
KEGG pathway yphy00240
Organism: Yoonia phaeophyticola (Prokaryotes > Bacteria > Alphaproteobacteria > Yoonia)
Genes are placed on KEGG's reference pathway by orthology. The organism may not use every step.
Class: Metabolism > Nucleotide metabolism

[Pyrimidine ribonucleotide biosynthesis, UMP => UDP/UTP,CDP/CTP (module M00052, complete in this genome)]
Step 1: UMP <=> UDP. ATP + UMP <=> ADP + UDP (R00158, EC 2.7.4.22). Catalysed by uridylate kinase: pyrH (AABB29_11835).
Step 2: UDP <=> UTP. ATP + UDP <=> ADP + UTP (R00156, EC 2.7.4.6). Catalysed by nucleoside-diphosphate kinase: ndk (AABB29_14830).
Step 3: UTP => CTP. ATP + UTP + Ammonia <=> ADP + Orthophosphate + CTP (R00571, EC 6.3.4.2). Catalysed by CTP synthase: AABB29_10630. Alternatively: ATP + UTP + L-Glutamine + H2O <=> ADP + Orthophosphate + CTP + L-Glutamate (R00573, EC 6.3.4.2). Catalysed by CTP synthase: AABB29_10630.
Step 4: CTP <=> CDP. ATP + CDP <=> ADP + CTP (R00570, EC 2.7.4.6). Catalysed by nucleoside-diphosphate kinase: ndk.

[Pyrimidine degradation, uracil => beta-alanine, thymine => 3-aminoisobutanoate (module M00046, partly present)]
Step 1: Uracil <=> 5,6-Dihydrouracil. 5,6-Dihydrouracil + NAD+ <=> Uracil + NADH + H+ (R00977, EC 1.3.1.1). Catalysed by dihydropyrimidine dehydrogenase (NAD+) subunit PreA: AABB29_11215.
Step 2: 5,6-Dihydrouracil <=> 3-Ureidopropionate. 5,6-Dihydrouracil + H2O <=> 3-Ureidopropionate (R02269, EC 3.5.2.2). Catalysed by dihydropyrimidinase: hydA (AABB29_03325).
Step 3: 3-Ureidopropionate => beta-Alanine. 3-Ureidopropionate + H2O <=> beta-Alanine + CO2 + Ammonia (R00905, EC 3.5.1.6). Catalysed by beta-ureidopropionase / N-carbamoyl-L-amino-acid hydrolase: AABB29_03320.
Step 4: New starting compound: Thymine <=> (R)-5,6-Dihydrothymine. (R)-5,6-Dihydrothymine + NAD+ <=> Thymine + NADH + H+ (R11026, EC 1.3.1.1). Catalysed by dihydropyrimidine dehydrogenase (NAD+) subunit PreA: AABB29_11215.
Step 5: (R)-5,6-Dihydrothymine <=> (R)-3-Ureidoisobutyrate. (R)-5,6-Dihydrothymine + H2O <=> (R)-3-Ureidoisobutyrate (R03055, EC 3.5.2.2). Catalysed by dihydropyrimidinase: hydA.
Step 6: (R)-3-Ureidoisobutyrate => (R)-3-Amino-2-methylpropanoate. (R)-3-Ureidoisobutyrate + H2O <=> (R)-3-Amino-2-methylpropanoate + CO2 + Ammonia (R04666, EC 3.5.1.6). Catalysed by beta-ureidopropionase / N-carbamoyl-L-amino-acid hydrolase: AABB29_03320.

[De novo pyrimidine biosynthesis, glutamine (+ PRPP) => UMP (module M00051, partly present)]
Step 1: L-Glutamine => Carbamoyl phosphate. 2 ATP + L-Glutamine + HCO3- + H2O <=> 2 ADP + Orthophosphate + L-Glutamate + Carbamoyl phosphate (R00575, EC 6.3.5.5). Catalysed by carbamoyl-phosphate synthase large subunit: carB (AABB29_15905); carbamoyl-phosphate synthase small subunit: carA (AABB29_14545).
Step 2: Carbamoyl phosphate => N-Carbamoyl-L-aspartate. Carbamoyl phosphate + L-Aspartate <=> Orthophosphate + N-Carbamoyl-L-aspartate (R01397, EC 2.1.3.2). Catalysed by aspartate carbamoyltransferase catalytic subunit: AABB29_05265.
Step 3: N-Carbamoyl-L-aspartate <=> (S)-Dihydroorotate. (S)-Dihydroorotate + H2O <=> N-Carbamoyl-L-aspartate (R01993, EC 3.5.2.3). Catalysed by dihydroorotase: pyrC (AABB29_05275), pyrC (AABB29_11970).
Step 4: (S)-Dihydroorotate <=> Orotate. (S)-Dihydroorotate + Quinone <=> Orotate + Hydroquinone (R01868, EC 1.3.5.2). Catalysed by dihydroorotate dehydrogenase: AABB29_09975.
Step 5: Orotate + 5-Phospho-alpha-D-ribose 1-diphosphate <=> Orotidine 5'-phosphate. Orotidine 5'-phosphate + Diphosphate <=> Orotate + 5-Phospho-alpha-D-ribose 1-diphosphate (R01870, EC 2.4.2.10). Catalysed by orotate phosphoribosyltransferase: AABB29_11965.
Step 6: Orotidine 5'-phosphate => UMP. Orotidine 5'-phosphate <=> UMP + CO2 (R00965, EC 4.1.1.23). Catalysed by orotidine-5'-phosphate decarboxylase: pyrF (AABB29_02280).

[Pyrimidine deoxyribonucleotide biosynthesis, UDP => dTTP (module M00938, partly present)]
Step 1: UDP => dUDP. dUDP + Thioredoxin disulfide + H2O <=> Thioredoxin + UDP (R02018, EC 1.17.4.1). Catalysed by ribonucleoside-diphosphate reductase alpha chain: AABB29_00015, AABB29_14425.
Step 2: dUDP <=> dUTP. ATP + dUDP <=> ADP + dUTP (R02331, EC 2.7.4.6). Catalysed by nucleoside-diphosphate kinase: ndk.
Step 3: dUTP => dUMP. dUTP + H2O <=> dUMP + Diphosphate (R02100, EC 3.6.1.23). Catalysed by dUTP diphosphatase: dut (AABB29_18800).
Step 4: dUMP => dTMP. 5,10-Methylenetetrahydrofolate + dUMP + NADPH + H+ <=> Tetrahydrofolate + dTMP + NADP+ (R06613, EC 2.1.1.148). Catalysed by thymidylate synthase (FAD): thyX (AABB29_10425).
Step 5: dTMP => dTDP. ATP + dTMP <=> ADP + dTDP (R02094, EC 2.7.4.9). Catalysed by dTMP kinase: tmk (AABB29_17800).
Step 6: dTDP <=> dTTP. ATP + dTDP <=> ADP + dTTP (R02093, EC 2.7.4.6). Catalysed by nucleoside-diphosphate kinase: ndk.

[Deoxyribonucleotide biosynthesis, ADP/GDP/CDP/UDP => dATP/dGTP/dCTP/dUTP (module M00053, partly present)]
Step 1: ADP => dADP. dADP + Thioredoxin disulfide + H2O <=> Thioredoxin + ADP (R02017, EC 1.17.4.1). Catalysed by ribonucleoside-diphosphate reductase alpha chain: AABB29_00015, AABB29_14425.
Step 2: dADP => dATP. ATP + dADP <=> ADP + dATP (R01137, EC 2.7.4.6). Catalysed by nucleoside-diphosphate kinase: ndk.
Step 3: New starting compound: GDP => dGDP. dGDP + Thioredoxin disulfide + H2O <=> GDP + Thioredoxin (R02019, EC 1.17.4.1). Catalysed by ribonucleoside-diphosphate reductase alpha chain: AABB29_00015, AABB29_14425.
Step 4: dGDP => dGTP. ATP + dGDP <=> ADP + dGTP (R01857, EC 2.7.4.6). Catalysed by nucleoside-diphosphate kinase: ndk.
Step 5: New starting compound: CDP => dCDP. dCDP + Thioredoxin disulfide + H2O <=> Thioredoxin + CDP (R02024, EC 1.17.4.1). Catalysed by ribonucleoside-diphosphate reductase alpha chain: AABB29_00015, AABB29_14425.
Step 6: dCDP <=> dCTP. ATP + dCDP <=> ADP + dCTP (R02326, EC 2.7.4.6). Catalysed by nucleoside-diphosphate kinase: ndk.
Step 7: New starting compound: UDP => dUDP. Reaction R02018 (AABB29_00015, AABB29_14425), as in step 1 of module M00938.
Step 8: dUDP <=> dUTP. Reaction R02331 (ndk), as in step 2 of module M00938.

[Further reactions]
- 3-Oxopropanoate => 3-Hydroxypropanoate. 3-Hydroxypropanoate + NADP+ <=> 3-Oxopropanoate + NADPH + H+ (R09289, EC 1.1.1.-). Catalysed by 3-hydroxypropanoate dehydrogenase: AABB29_06665.
- Uracil => UMP. UMP + Diphosphate <=> Uracil + 5-Phospho-alpha-D-ribose 1-diphosphate (R00966, EC 2.4.2.9). Catalysed by uracil phosphoribosyltransferase: upp (AABB29_09890).
- UMP => Uridine. UMP + H2O <=> Uridine + Orthophosphate (R00963, EC 3.1.3.5). Catalysed by 5'/3'-nucleotidase: surE (AABB29_14355); 5'-nucleotidase / UDP-sugar diphosphatase: AABB29_09985.
- Uracil <=> Pseudouridine 5'-phosphate. Uracil + D-Ribose 5-phosphate <=> Pseudouridine 5'-phosphate + H2O (R01055, EC 4.2.1.70). Catalysed by pseudouridylate synthase: AABB29_12705.
- dUMP => dUDP. ATP + dUMP <=> ADP + dUDP (R02098, EC 2.7.4.9). Catalysed by dTMP kinase: tmk.
- dUMP => Deoxyuridine. dUMP + H2O <=> Deoxyuridine + Orthophosphate (R02102, EC 3.1.3.5, 3.1.3.89). Catalysed by 5'/3'-nucleotidase: surE; 5'-nucleotidase: AABB29_02625; 5'-nucleotidase / UDP-sugar diphosphatase: AABB29_09985.
- Deoxyuridine => dUMP. ATP + Deoxyuridine <=> ADP + dUMP (R02099, EC 2.7.1.21). Catalysed by thymidine kinase: AABB29_15935.
- Deoxyuridine <=> Uracil. Deoxyuridine + Orthophosphate <=> Uracil + 2-Deoxy-D-ribose 1-phosphate (R02484, EC 2.4.2.4). Catalysed by thymidine phosphorylase: AABB29_09875.
- dTMP => Thymidine. dTMP + H2O <=> Thymidine + Orthophosphate (R01569, EC 3.1.3.5, 3.1.3.89). Catalysed by 5'/3'-nucleotidase: surE; 5'-nucleotidase: AABB29_02625; 5'-nucleotidase / UDP-sugar diphosphatase: AABB29_09985.
- Thymidine => dTMP. ATP + Thymidine <=> ADP + dTMP (R01567, EC 2.7.1.21). Catalysed by thymidine kinase: AABB29_15935.
- Thymidine <=> Thymine + 2-Deoxy-D-ribose 1-phosphate. Thymidine + Orthophosphate <=> Thymine + 2-Deoxy-D-ribose 1-phosphate (R01570, EC 2.4.2.4). Catalysed by thymidine phosphorylase: AABB29_09875.
- dTTP => dTMP. dTTP + H2O <=> dTMP + Diphosphate (R11323, EC 3.6.1.9, 3.6.1.-). Catalysed by nucleoside triphosphate diphosphatase: mazG (AABB29_14970); nucleoside triphosphate pyrophosphatase: AABB29_03030, AABB29_17260.
- UTP => UMP. UTP + H2O <=> UMP + Diphosphate (R00662, EC 3.6.1.9, 3.6.1.-). Catalysed by nucleoside triphosphate diphosphatase: mazG; nucleoside triphosphate pyrophosphatase: AABB29_03030, AABB29_17260.
- CTP => CMP. CTP + H2O <=> CMP + Diphosphate (R00515, EC 3.6.1.9, 3.6.1.-). Catalysed by nucleoside triphosphate diphosphatase: mazG; nucleoside triphosphate pyrophosphatase: AABB29_03030, AABB29_17260.
- Cytosine => Uracil. Cytosine + H2O <=> Uracil + Ammonia (R00974, EC 3.5.4.1). Catalysed by cytosine/creatinine deaminase: AABB29_02030, AABB29_17880.
- CMP => Cytidine. CMP + H2O <=> Cytidine + Orthophosphate (R00511, EC 3.1.3.5). Catalysed by 5'/3'-nucleotidase: surE; 5'-nucleotidase / UDP-sugar diphosphatase: AABB29_09985.
- CMP <=> CDP. ATP + CMP <=> ADP + CDP (R00512, EC 2.7.4.25). Catalysed by CMP/dCMP kinase: AABB29_08030.
- dCMP => Deoxycytidine. dCMP + H2O <=> Deoxycytidine + Orthophosphate (R01664, EC 3.1.3.5, 3.1.3.89). Catalysed by 5'/3'-nucleotidase: surE; 5'-nucleotidase: AABB29_02625; 5'-nucleotidase / UDP-sugar diphosphatase: AABB29_09985.
- dCMP <=> dCDP. ATP + dCMP <=> ADP + dCDP (R01665, EC 2.7.4.25). Catalysed by CMP/dCMP kinase: AABB29_08030.
- 2'-Deoxy-5-hydroxymethylcytidine-5'-diphosphate => 2'-Deoxy-5-hydroxymethylcytidine-5'-triphosphate. 2'-Deoxy-5-hydroxymethylcytidine-5'-diphosphate + ATP <=> 2'-Deoxy-5-hydroxymethylcytidine-5'-triphosphate + ADP (R00139, EC 2.7.4.6). Catalysed by nucleoside-diphosphate kinase: ndk.
- Deoxycytidine => Deoxyuridine. Deoxycytidine + H2O <=> Deoxyuridine + Ammonia (R02485, EC 3.5.4.5). Catalysed by cytidine deaminase: AABB29_09870.
- dCTP => dUTP. dCTP + H2O <=> dUTP + Ammonia (R02325, EC 3.5.4.13). Catalysed by dCTP deaminase: AABB29_15030.
- Cytidine => Uridine. Cytidine + H2O <=> Uridine + Ammonia (R01878, EC 3.5.4.5). Catalysed by cytidine deaminase: AABB29_09870.
- 5-Methylcytosine => Thymine. 5-Methylcytosine + H2O <=> Thymine + Ammonia (R01411, EC 3.5.4.1). Catalysed by cytosine/creatinine deaminase: AABB29_02030, AABB29_17880.
- 2',3'-Cyclic UMP => 3'-UMP. 2',3'-Cyclic UMP + H2O <=> 3'-UMP (R03538, EC 3.1.4.16). Catalysed by 2',3'-cyclic-nucleotide 2'-phosphodiesterase / 3'-nucleotidase: AABB29_15440, AABB29_17010; 2',3'-cyclic-nucleotide 2'-phosphodiesterase: AABB29_08770.
- 3'-UMP => Uridine. 3'-UMP + H2O <=> Uridine + Orthophosphate (R01877, EC 3.1.3.6). Catalysed by 2',3'-cyclic-nucleotide 2'-phosphodiesterase / 3'-nucleotidase: AABB29_15440, AABB29_17010; 5'/3'-nucleotidase: surE.
- 2',3'-Cyclic CMP => 3'-CMP. 2',3'-Cyclic CMP + H2O <=> 3'-CMP (R03929, EC 3.1.4.16). Catalysed by 2',3'-cyclic-nucleotide 2'-phosphodiesterase / 3'-nucleotidase: AABB29_15440, AABB29_17010; 2',3'-cyclic-nucleotide 2'-phosphodiesterase: AABB29_08770.
- 3'-CMP => Cytidine. 3'-CMP + H2O <=> Cytidine + Orthophosphate (R02370, EC 3.1.3.6). Catalysed by 2',3'-cyclic-nucleotide 2'-phosphodiesterase / 3'-nucleotidase: AABB29_15440, AABB29_17010; 5'/3'-nucleotidase: surE.

[Modules complete in this genome]
- Pyrimidine ribonucleotide biosynthesis, UMP => UDP/UTP,CDP/CTP (M00052)
